# Solute transport > channels > VIC superfamily

Organism: Phyllostachys edulis
Source: MapMan bin assignment (PLAZA 5.0)

Solute transport > channels > VIC superfamily > voltage-gated calcium cation channel (TPC) (1):
PH02Gene26417

Solute transport > channels > VIC superfamily > voltage-gated potassium cation channel (AKT/SKOR/GORK) (17):
PH02Gene14217, PH02Gene30254, PH02Gene07319, PH02Gene47365, PH02Gene42814, PH02Gene46023, PH02Gene05259, PH02Gene32359, PH02Gene35583, PH02Gene30982, PH02Gene05037, PH02Gene27430, PH02Gene12172, PH02Gene29711, PH02Gene17574, PH02Gene03770, PH02Gene09219

Solute transport > channels > VIC superfamily > voltage-gated potassium cation channel (TPK/KCO) (8):
PH02Gene21711 PH02Gene40022 PH02Gene42200 PH02Gene42322 PH02Gene45563 PH02Gene45925 PH02Gene47278 PH02Gene50592

Solute transport > channels > VIC superfamily > cyclic nucleotide-gated cation channel (CNGC) (27):
- PH02Gene00500
- PH02Gene02602
- PH02Gene02678
- PH02Gene09304
- PH02Gene10500
- PH02Gene11167
- PH02Gene11168
- PH02Gene16268
- PH02Gene21238
- PH02Gene21677
- PH02Gene24966
- PH02Gene26680
- PH02Gene26684
- PH02Gene26685
- PH02Gene28384
- PH02Gene30512
- PH02Gene31681
- PH02Gene34637
- PH02Gene38722
- PH02Gene39662
- PH02Gene41826
- PH02Gene42054
- PH02Gene42196
- PH02Gene42604
- PH02Gene42894
- PH02Gene47042
- PH02Gene48045

Solute transport > channels > VIC superfamily > cation channel (DMI1) (3):
- PH02Gene08352
- PH02Gene09173
- PH02Gene22311

Identifier: 24.3.2
Parent bin: Solute transport > channels
Child terms with annotated genes: Solute transport > channels > VIC superfamily > voltage-gated calcium cation channel (TPC) (1); Solute transport > channels > VIC superfamily > voltage-gated potassium cation channel (AKT/SKOR/GORK) (17); Solute transport > channels > VIC superfamily > voltage-gated potassium cation channel (TPK/KCO) (8); Solute transport > channels > VIC superfamily > cyclic nucleotide-gated cation channel (CNGC) (27); Solute transport > channels > VIC superfamily > cation channel (DMI1) (3)
